Fatty acid biosynthesis in Pasteurella canis
Subsystem of 753.27 (emmamglass/PATHGENN), a genome-scale metabolic model of Pasteurella canis. It holds 41 reactions and 13 genes.
The model file names no subsystems; reactions are grouped by the subsystem or pathway that their identifiers have in BiGG, VMH, KEGG or MetaCyc, so a group may be only a fragment of its pathway.
Identifiers like pmv:PMCN06_0505 are KEGG genes, often of other species, which seem to stand in for this genome's matching genes.

1. Fatty-Acid Synthase (rxn31323_c), EC 2.3.1.85, 2.3.1.86, 4.2.1.58
   (R)-3-Hydroxyoctanoyl-[acyl-carrier protein] ⇌ (2E)-Octenoyl-[acp] + H2O  (cytosol)
   Genes: pmv:PMCN06_0505 or pdag:4362423_01393

2. Enoyl-[Acyl-Carrier-Protein] Reductase (Nadph) (N-C8:0) (rxn34718_c), EC 1.3.1.10, 1.3.1.39, 2.3.1.85
   NADPH + H+ + (2E)-Octenoyl-[acp] ⇌ NADP + Octanoyl-ACP  (cytosol)
   Genes: pdag:4362423_01168

3. 3-oxo-decanoyl-[acyl-carrier protein] synthase (rxn38486_c), EC 2.3.1.179, 2.3.1.180, 2.3.1.41
   Octanoyl-ACP + Malonyl-acyl-carrierprotein- ⇌ 3-oxodecanoyl-acp + CO2 + ACP  (cytosol)
   Genes: pmu:PM0339

4. (3R)-3-Hydroxydecanoyl-[acyl-carrier-protein]:NADP+ oxidoreductase (rxn31255_c), EC 1.1.1.100, 2.3.1.85, 2.3.1.86
   NADP + (R)-3-Hydroxydecanoyl-[acyl-carrier protein] ⇌ NADPH + H+ + 3-oxodecanoyl-acp  (cytosol)
   Genes: pmv:PMCN06_1455

5. 3-oxo-hexanoyl-[acyl-carrier protein] synthase (rxn38482_c), EC 2.3.1.179, 2.3.1.180, 2.3.1.41
   Butyryl-ACP + Malonyl-acyl-carrierprotein- ⇌ 3-Oxohexanoyl-[acp] + CO2 + ACP  (cytosol)
   Genes: pmu:PM0339

6. 3-Hydroxyhexanoyl-[Acyl-Carrier Protein] Reductase (rxn38484_c), EC 1.1.1.100, 2.3.1.85, 2.3.1.86
   NADP + D-3-Hydroxyhexanoyl-[acp] ⇌ NADPH + 3-Oxohexanoyl-[acp]  (cytosol)
   Genes: pmv:PMCN06_1455

7. 3-oxoacyl-[acyl-carrier-protein] synthase (rxn31276_c), EC 2.3.1.179, 2.3.1.180, 2.3.1.41
   Myristoyl-ACP + Malonyl-acyl-carrierprotein- ⇌ 3-oxohexadecanoyl-acp + CO2 + ACP  (cytosol)
   Genes: pmu:PM0339

8. (3R)-3-Hydroxypalmitoyl-[acyl-carrier-protein]:NADP+ oxidoreductase (rxn31257_c), EC 1.1.1.100, 2.3.1.85, 2.3.1.86
   NADP + 2 H+ + R-3-hydroxypalmitoyl-acyl-carrierprotein- ⇌ NADPH + 3-oxohexadecanoyl-acp  (cytosol)
   Genes: pmv:PMCN06_1455

9. Beta-Ketoacyl-Acp Synthetase (rxn38490_c), EC 2.3.1.179, 2.3.1.180, 2.3.1.41
   Dodecanoyl-ACP + Malonyl-acyl-carrierprotein- ⇌ 3-oxotetradecanoyl-acp + CO2 + ACP  (cytosol)
   Genes: pmu:PM0339

10. 3-Oxo-Meristoyl-[Acyl-Carrier Protein] Reductase (rxn38492_c), EC 1.1.1.100, 2.3.1.85, 2.3.1.86
   NADP + HMA ⇌ NADPH + 3-oxotetradecanoyl-acp  (cytosol)
   Genes: pmv:PMCN06_1455

11. 3-oxo-octanoyl-[acyl-carrier protein] synthase (rxn38485_c), EC 2.3.1.179, 2.3.1.180, 2.3.1.41
   Hexanoyl-ACP + H+ + Malonyl-acyl-carrierprotein- ⇌ 3-oxooctanoyl-acp + CO2 + ACP  (cytosol)
   Genes: pmu:PM0339

12. (3R)-3-Hydroxyoctanoyl-[acyl-carrier-protein]:NADP+ oxidoreductase (rxn31256_c), EC 1.1.1.100, 2.3.1.85, 2.3.1.86
   NADP + (R)-3-Hydroxyoctanoyl-[acyl-carrier protein] ⇌ NADPH + H+ + 3-oxooctanoyl-acp  (cytosol)
   Genes: pmv:PMCN06_1455

13. Acetoacetyl-[Acyl-Carrier Protein] Synthase (rxn37965_c), EC 2.3.1.179, 2.3.1.180, 2.3.1.41
   Acetyl-ACP + Malonyl-acyl-carrierprotein- ⇌ Acetoacetyl-ACP + CO2 + ACP  (cytosol)
   Genes: pmu:PM0339

14. (3R)-3-Hydroxybutanoyl-[acyl-carrier protein]:NADP+ oxidoreductase (rxn31254_c), EC 1.1.1.100, 2.3.1.85, 2.3.1.86
   NADP + (R)-3-Hydroxybutanoyl-[acyl-carrier protein] ⇌ NADPH + Acetoacetyl-ACP  (cytosol)
   Genes: pmv:PMCN06_1455

15. 3-oxo-dodecanoyl-[acyl-carrier protein] synthase (rxn38487_c), EC 2.3.1.179, 2.3.1.180, 2.3.1.41
   Decanoyl-ACP + Malonyl-acyl-carrierprotein- ⇌ 3-oxododecanoyl-acp + CO2 + ACP  (cytosol)
   Genes: pmu:PM0339

16. 3-Oxo-Dodecanoyl-[Acyl-Carrier Protein] Reductase (rxn38489_c), EC 1.1.1.100, 2.3.1.85, 2.3.1.86
   NADP + D-3-Hydroxydodecanoyl-[acp] ⇌ NADPH + 3-oxododecanoyl-acp  (cytosol)
   Genes: pmv:PMCN06_1455

17. 3-Oxoacyl-[Acyl-Carrier-Protein] Synthase Homolog (rxn30096_c), EC 2.3.1.-, 2.3.1.179, 2.3.1.41
   hexadecanoyl-acp + H+ + Malonyl-acyl-carrierprotein- ⇌ 3-Oxostearoyl-[acp] + CO2 + ACP  (cytosol)
   Genes: pmu:PM0339

18. FabD (rxn30156_c), EC 2.3.1.39, 2.3.1.85, 2.3.1.86
   H+ + Malonyl-CoA + ACP ⇌ CoA + Malonyl-acyl-carrierprotein-  (cytosol)
   Genes: pdag:4362423_00073

19. acetyl-CoA:[acyl-carrier-protein] S-acetyltransferase (rxn05349_c), EC 2.3.1.179, 2.3.1.180, 2.3.1.38
   Acetyl-CoA + ACP ⇌ CoA + Acetyl-ACP  (cytosol)

20. Trans Oct-2-Enoyl-[Acp] Reductase (rxn25746_c), EC 1.3.1.9, 2.3.1.86
   NAD + Octanoyl-ACP ⇌ NADH + H+ + (2E)-Octenoyl-[acp]  (cytosol)
   Genes: pdag:4362423_01168

21. Fatty-Acid Synthase (rxn31322_c), EC 2.3.1.85, 2.3.1.86, 4.2.1.58
   D-3-Hydroxyhexanoyl-[acp] ⇌ (2E)-Hexenoyl-[acp] + H2O  (cytosol)
   Genes: pmv:PMCN06_0505 or pdag:4362423_01393

22. Enoyl-[Acyl-Carrier-Protein] Reductase (Nadph) (N-C6:0) (rxn34717_c), EC 1.3.1.10, 1.3.1.39, 2.3.1.85
   NADPH + H+ + (2E)-Hexenoyl-[acp] ⇌ NADP + Hexanoyl-ACP  (cytosol)
   Genes: pdag:4362423_01168

23. Trans Hex-2-Enoyl-[Acp]-Reductase (rxn25745_c), EC 1.3.1.9, 2.3.1.86
   NAD + Hexanoyl-ACP ⇌ NADH + H+ + (2E)-Hexenoyl-[acp]  (cytosol)
   Genes: pdag:4362423_01168

24. Fatty-Acid Synthase (rxn31324_c), EC 2.3.1.85, 2.3.1.86, 4.2.1.58
   (R)-3-Hydroxydecanoyl-[acyl-carrier protein] ⇌ H2O + H+ + (2E)-Decenoyl-[acp]  (cytosol)
   Genes: pmv:PMCN06_0505 or pdag:4362423_01393

25. decenoyl-[acyl-carrier-protein] delta2-trans-delta3-cis-isomerase (rxn07455_c), EC 5.3.3.14
   (2E)-Decenoyl-[acp] ⇌ cis-3-Decenoyl-[acyl-carrier protein]  (cytosol)
   Genes: pmv:PMCN06_0505

26. 2enoyl-acp reductase (c10:0) (rxn31272_c), EC 1.3.1.9, 2.3.1.86
   NAD + Decanoyl-ACP ⇌ NADH + 2 H+ + (2E)-Decenoyl-[acp]  (cytosol)
   Genes: pdag:4362423_01168

27. Enoyl-[Acyl-Carrier-Protein] Reductase (Nadph) (N-C10:0) (rxn34709_c), EC 1.3.1.10, 2.3.1.85
   NADPH + 2 H+ + (2E)-Decenoyl-[acp] ⇌ NADP + Decanoyl-ACP  (cytosol)
   Genes: pdag:4362423_01168

28. Crotonoyl-[Acyl-Carrier-Protein] Hydratase (rxn31321_c), EC 4.2.1.58
   (R)-3-Hydroxybutanoyl-[acyl-carrier protein] ⇌ But-2-enoyl-[acyl-carrier protein] + H2O  (cytosol)
   Genes: pmv:PMCN06_0505 or pdag:4362423_01393

29. 2enoyl-acp reductase (c4:0) (rxn31253_c), EC 1.3.1.9, 2.3.1.86
   NAD + Butyryl-ACP ⇌ NADH + 2 H+ + But-2-enoyl-[acyl-carrier protein]  (cytosol)
   Genes: pdag:4362423_01168

30. Enoyl-[Acyl-Carrier-Protein] Reductase (Nadph) (N-C4:0) (rxn34716_c), EC 1.3.1.10
   NADPH + 2 H+ + But-2-enoyl-[acyl-carrier protein] ⇌ NADP + Butyryl-ACP  (cytosol)
   Genes: pdag:4362423_01168

31. Fatty-Acid Synthase (rxn31325_c), EC 2.3.1.85, 2.3.1.86, 4.2.1.58
   D-3-Hydroxydodecanoyl-[acp] ⇌ (2E)-Dodecenoyl-[acp] + H2O  (cytosol)
   Genes: pmv:PMCN06_0505 or pdag:4362423_01393

32. Trans Dodec-2-Enoyl-[Acp] Reductase (rxn25749_c), EC 1.3.1.9, 2.3.1.86
   NAD + Dodecanoyl-ACP ⇌ NADH + 2 H+ + (2E)-Dodecenoyl-[acp]  (cytosol)
   Genes: pdag:4362423_01168

33. Enoyl-[Acyl-Carrier-Protein] Reductase (Nadph) (N-C12:0) (rxn34710_c), EC 1.3.1.10, 1.3.1.39, 2.3.1.85
   NADPH + 2 H+ + (2E)-Dodecenoyl-[acp] ⇌ NADP + Dodecanoyl-ACP  (cytosol)
   Genes: pdag:4362423_01168

34. Fatty-Acid Synthase (rxn31326_c), EC 2.3.1.85, 2.3.1.86, 4.2.1.59
   HMA ⇌ (2E)-Tetradecenoyl-[acp] + H2O  (cytosol)
   Genes: pmv:PMCN06_0505 or pdag:4362423_01393

35. C-acyltransferase(decarboxylating, oxoacyl- and enoyl-reducing) (rxn31275_c), EC 1.3.1.9, 2.3.1.86
   NAD + Myristoyl-ACP ⇌ NADH + 2 H+ + (2E)-Tetradecenoyl-[acp]  (cytosol)
   Genes: pdag:4362423_01168

36. C-acyltransferase(decarboxylating, oxoacyl- and enoyl-reducing and (rxn30116_c), EC 1.3.1.10, 2.3.1.85
   NADP + Myristoyl-ACP ⇌ NADPH + 2 H+ + (2E)-Tetradecenoyl-[acp]  (cytosol)
   Genes: pdag:4362423_01168

37. Fatty-Acid Synthase (rxn31327_c), EC 2.3.1.85, 2.3.1.86, 4.2.1.61
   R-3-hydroxypalmitoyl-acyl-carrierprotein- + 2 H+ ⇌ (2E)-Hexadecenoyl-[acp] + H2O  (cytosol)
   Genes: pmv:PMCN06_0505 or pdag:4362423_01393

38. Hexadecanoyl-[Acyl-Carrier Protein:Malonyl-Coa (rxn31887_c), EC 1.3.1.10, 2.3.1.85
   NADPH + H+ + (2E)-Hexadecenoyl-[acp] ⇌ NADP + hexadecanoyl-acp  (cytosol)
   Genes: pdag:4362423_01168

39. 2enoyl-acp reductase (c16:0) (rxn31277_c), EC 1.3.1.9, 2.3.1.86
   NAD + hexadecanoyl-acp ⇌ NADH + H+ + (2E)-Hexadecenoyl-[acp]  (cytosol)
   Genes: pdag:4362423_01168

40. Acyl-Coenzyme A Ligase (rxn37337_c), EC 6.2.1.3
   Palmitate + ATP + CoA → AMP + Palmitoyl-CoA + PPi + H+  (cytosol)
   Genes: pdag:4362423_00697 or bgm:CAL15_20670 or pmu:PM0925

41. ACCOACr (rxn38011_c), EC 6.4.1.2
   H2CO3 + ATP + Acetyl-CoA → Malonyl-CoA + ADP + Phosphate + H+  (cytosol)
   Genes: pmu:PM0636 or pmu:PM1092 or pdag:4362423_00889 or pul:NT08PM_0129